Organism: Sphingopyxis panaciterrulae. Proteins placed by automatic annotation (unreviewed entries).

Sub-pathway: IMP from 5-formamido-1-(5-phospho-D-ribosyl)imidazole-4-carboxamide
Step 1 of 1: IMP cyclohydrolase (EC 3.5.4.10); phosphoribosylaminoimidazolecarboxamide formyltransferase (EC 2.1.2.3). Genes: purH (FHR21_001012, A0A7W9B4E0)
  IMP + H2O = 5-formamido-1-(5-phospho-D-ribosyl)imidazole-4-carboxamide [RHEA:18445]
  (6R)-10-formyltetrahydrofolate + 5-amino-1-(5-phospho-beta-D-ribosyl)imidazole-4-carboxamide = 5-formamido-1-(5-phospho-D-ribosyl)imidazole-4-carboxamide + (6S)-5,6,7,8-tetrahydrofolate [RHEA:22192]

Sub-pathway: N(1)-(5-phospho-D-ribosyl)glycinamide from 5-phospho-alpha-D-ribose 1-diphosphate
Step 1 of 2: amidophosphoribosyltransferase (EC 2.4.2.14). Genes: purF (FHR21_001435, A0A7W9B4H6)
  5-phospho-beta-D-ribosylamine + L-glutamate + diphosphate = 5-phospho-alpha-D-ribose 1-diphosphate + L-glutamine + H2O [RHEA:14905]
Step 2 of 2: phosphoribosylamine--glycine ligase (EC 6.3.4.13). Genes: purD (FHR21_000311, A0A7W9EQM6)
  5-phospho-beta-D-ribosylamine + glycine + ATP = N(1)-(5-phospho-beta-D-ribosyl)glycinamide + ADP + phosphate + H(+) [RHEA:17453]

Sub-pathway: N(2)-formyl-N(1)-(5-phospho-D-ribosyl)glycinamide from N(1)-(5-phospho-D-ribosyl)glycinamide (10-formyl THF route)
Step 1 of 1: phosphoribosylglycinamide formyltransferase 1 (EC 2.1.2.2). Genes: purN (FHR21_001891, A0A7W9B5A5)
  N(1)-(5-phospho-beta-D-ribosyl)glycinamide + (6R)-10-formyltetrahydrofolate = N(2)-formyl-N(1)-(5-phospho-beta-D-ribosyl)glycinamide + (6S)-5,6,7,8-tetrahydrofolate + H(+) [RHEA:15053]

Sub-pathway: 5-amino-1-(5-phospho-D-ribosyl)imidazole from N(2)-formyl-N(1)-(5-phospho-D-ribosyl)glycinamide
Step 1 of 2: phosphoribosylformylglycinamidine synthase (EC 6.3.5.3). Genes: purL (FHR21_001154, A0A7W9B402), purS (FHR21_002494, A0A7W9B6J2)
  N(2)-formyl-N(1)-(5-phospho-beta-D-ribosyl)glycinamide + L-glutamine + ATP + H2O = 2-formamido-N(1)-(5-O-phospho-beta-D-ribosyl)acetamidine + L-glutamate + ADP + phosphate + H(+) [RHEA:17129]
Step 1 of 2: phosphoribosylformylglycinamidine synthase (EC 6.3.5.3); glutaminase (EC 3.5.1.2). Genes: purQ (FHR21_002495, A0A7W9B6J9)
  N(2)-formyl-N(1)-(5-phospho-beta-D-ribosyl)glycinamide + L-glutamine + ATP + H2O = 2-formamido-N(1)-(5-O-phospho-beta-D-ribosyl)acetamidine + L-glutamate + ADP + phosphate + H(+) [RHEA:17129]
  L-glutamine + H2O = L-glutamate + NH4(+) [RHEA:15889]
Step 2 of 2: phosphoribosylformylglycinamidine cyclo-ligase (EC 6.3.3.1). Genes: purM (FHR21_001890, A0A7W9B5C5)
  2-formamido-N(1)-(5-O-phospho-beta-D-ribosyl)acetamidine + ATP = 5-amino-1-(5-phospho-beta-D-ribosyl)imidazole + ADP + phosphate + H(+) [RHEA:23032]

Sub-pathway: 5-amino-1-(5-phospho-D-ribosyl)imidazole-4-carboxylate from 5-amino-1-(5-phospho-D-ribosyl)imidazole (N5-CAIR route)
Step 1 of 2: 5-(carboxyamino)imidazole ribonucleotide synthase (EC 6.3.4.18). Genes: purK (FHR21_000359, A0A7W9B354)
  5-amino-1-(5-phospho-beta-D-ribosyl)imidazole + hydrogencarbonate + ATP = 5-carboxyamino-1-(5-phospho-D-ribosyl)imidazole + ADP + phosphate + 2 H(+) [RHEA:19317]
Step 2 of 2: 5-(carboxyamino)imidazole ribonucleotide mutase (EC 5.4.99.18). Genes: purE (FHR21_000360, A0A7W9B2G5)
  5-carboxyamino-1-(5-phospho-D-ribosyl)imidazole + H(+) = 5-amino-1-(5-phospho-D-ribosyl)imidazole-4-carboxylate [RHEA:13193]

Sub-pathway: 5-amino-1-(5-phospho-D-ribosyl)imidazole-4-carboxamide from 5-amino-1-(5-phospho-D-ribosyl)imidazole-4-carboxylate
Step 1 of 2: phosphoribosylaminoimidazolesuccinocarboxamide synthase (EC 6.3.2.6). Genes: purC (FHR21_002867, A0A7W9B756)
  5-amino-1-(5-phospho-D-ribosyl)imidazole-4-carboxylate + L-aspartate + ATP = (2S)-2-[5-amino-1-(5-phospho-beta-D-ribosyl)imidazole-4-carboxamido]succinate + ADP + phosphate + 2 H(+) [RHEA:22628]
Step 2 of 2: adenylosuccinate lyase (EC 4.3.2.2). Genes: FHR21_001384 (A0A7W9B4D3)
  (2S)-2-[5-amino-1-(5-phospho-beta-D-ribosyl)imidazole-4-carboxamido]succinate = 5-amino-1-(5-phospho-beta-D-ribosyl)imidazole-4-carboxamide + fumarate [RHEA:23920]
  N(6)-(1,2-dicarboxyethyl)-AMP = fumarate + AMP [RHEA:16853]

Sub-pathway: formate from 10-formyl-5,6,7,8-tetrahydrofolate
Step 1 of 1: formyltetrahydrofolate deformylase (EC 3.5.1.10). Genes: purU (FHR21_002500, A0A7W9B6X6)
  (6R)-10-formyltetrahydrofolate + H2O = (6S)-5,6,7,8-tetrahydrofolate + formate + H(+) [RHEA:19833]

Pathway: IMP biosynthesis via de novo pathway (purine metabolism) in Sphingopyxis panaciterrulae.
